Organism: Sandaracinomonas limnophila. Proteins placed by automatic annotation (unreviewed entries).

Sub-pathway: FMN from riboflavin (ATP route)
Step 1 of 1: riboflavin kinase (EC 2.7.1.26); FAD synthase (EC 2.7.7.2). Genes: ribF (EOJ36_01535, A0A437PWQ7)
  riboflavin + ATP = FMN + ADP + H(+) [RHEA:14357]
  FMN + ATP + H(+) = FAD + diphosphate [RHEA:17237]

Pathway: FMN biosynthesis (cofactor biosynthesis) in Sandaracinomonas limnophila.
